L-tryptophan biosynthesis in Hansschlegelia zhihuaiae

Class: Amino-acid biosynthesis. Proteins placed by automatic annotation (unreviewed entries).

Sub-pathway: L-tryptophan from chorismate
Step 1 of 5: anthranilate synthase (EC 4.1.3.27). Genes: trpE (EK403_08230, A0A4Q0MKC5)
  chorismate + L-glutamine = anthranilate + pyruvate + L-glutamate + H(+) [RHEA:21732]
Step 2 of 5: anthranilate phosphoribosyltransferase (EC 2.4.2.18). Genes: trpD (EK403_04645, A0A4Q0MM85)
  N-(5-phospho-beta-D-ribosyl)anthranilate + diphosphate = 5-phospho-alpha-D-ribose 1-diphosphate + anthranilate [RHEA:11768]
Step 3 of 5: phosphoribosylanthranilate isomerase (EC 5.3.1.24). Genes: trpF (EK403_14155, A0A4Q0MIB5)
  N-(5-phospho-beta-D-ribosyl)anthranilate = 1-(2-carboxyphenylamino)-1-deoxy-D-ribulose 5-phosphate [RHEA:21540]
Step 4 of 5: indole-3-glycerol-phosphate synthase (EC 4.1.1.48). Genes: trpC (EK403_04650, A0A4Q0MLU5)
  1-(2-carboxyphenylamino)-1-deoxy-D-ribulose 5-phosphate + H(+) = (1S,2R)-1-C-(indol-3-yl)glycerol 3-phosphate + CO2 + H2O [RHEA:23476]
Step 5 of 5: tryptophan synthase (EC 4.2.1.20). Genes: trpA (EK403_14165, A0A4Q0MHC5), trpB (EK403_14160, A0A4V1KJ24)
  (1S,2R)-1-C-(indol-3-yl)glycerol 3-phosphate + L-serine = D-glyceraldehyde 3-phosphate + L-tryptophan + H2O [RHEA:10532]
